# Lipid metabolism > lipid degradation > glycerol metabolism > glycerol kinase

Organism: Cucumis sativus L.
Source: MapMan bin assignment (PLAZA 5.0)

Genes assigned to this bin (1):
- CsaV3_7G032210

Identifier: 5.7.4.2
Parent bin: Lipid metabolism > lipid degradation > glycerol metabolism
